A KEGG organism pathway
Organism: Flammeovirga pectinis (Prokaryotes > Bacteria > Bacteroidota > Flammeovirga)
Projected from a reference pathway through KEGG orthologs, so not all of it need apply to this organism.
Only part of this genome's gene assignments is listed here.

[Reactions]
- L-Tyrosine => Iminoglycine. L-Tyrosine + S-Adenosyl-L-methionine + Reduced acceptor <=> Iminoglycine + 4-Cresol + 5'-Deoxyadenosine + L-Methionine + Acceptor (R10246, EC 4.1.99.19). Catalysed by 2-iminoacetate synthase: thiH (EI427_15120).
- 1-Deoxy-D-xylulose 5-phosphate + Iminoglycine + Thiocarboxy-[sulfur-carrier protein] => 2-[(2R,5Z)-2-Carboxy-4-methylthiazol-5(2H)-ylidene]ethyl phosphate. 1-Deoxy-D-xylulose 5-phosphate + Iminoglycine + Thiocarboxy-[sulfur-carrier protein] <=> 2-[(2R,5Z)-2-Carboxy-4-methylthiazol-5(2H)-ylidene]ethyl phosphate + Sulfur-carrier protein + 2 H2O (R10247, EC 2.8.1.10). Catalysed by thiazole synthase: EI427_15115.
- Aminoimidazole ribotide => 4-Amino-2-methyl-5-(phosphooxymethyl)pyrimidine. Aminoimidazole ribotide + S-Adenosyl-L-methionine <=> 4-Amino-2-methyl-5-(phosphooxymethyl)pyrimidine + 5'-Deoxyadenosine + L-Methionine + Formate + CO (R03472, EC 4.1.99.17). Catalysed by phosphomethylpyrimidine synthase: thiC (EI427_15095).
- Thiamin monophosphate => Thiamin diphosphate. ATP + Thiamin monophosphate <=> ADP + Thiamin diphosphate (R00617, EC 2.7.4.16). Catalysed by thiamine-monophosphate kinase: thiL (EI427_07600).
- Thiamin monophosphate => Thiamine. Thiamin monophosphate + H2O <=> Thiamine + Orthophosphate (R02135, EC 3.1.3.100). Catalysed by ribosome biogenesis GTPase / thiamine phosphate phosphatase: rsgA (EI427_01980).
- Thiamine => Thiamin diphosphate. ATP + Thiamine <=> AMP + Thiamin diphosphate (R00619, EC 2.7.6.2). Catalysed by thiamine pyrophosphokinase: EI427_10840.
- Thiamin diphosphate => Thiamin monophosphate. Thiamin diphosphate + H2O <=> Thiamin monophosphate + Orthophosphate (R00615, EC 3.6.1.-). Catalysed by ribosome biogenesis GTPase / thiamine phosphate phosphatase: rsgA.
- D-Glyceraldehyde 3-phosphate + Pyruvate => 1-Deoxy-D-xylulose 5-phosphate. Pyruvate + D-Glyceraldehyde 3-phosphate <=> 1-Deoxy-D-xylulose 5-phosphate + CO2 (R05636, EC 2.2.1.7). Catalysed by 1-deoxy-D-xylulose-5-phosphate synthase: EI427_16150.

Name of this pathway: Thiamine metabolism - Flammeovirga pectinis
KEGG pathway fll00730
Class: Metabolism > Metabolism of cofactors and vitamins
